A KEGG organism pathway
Organism: Methanosarcina mangrovi (Prokaryotes > Archaea > Methanobacteriota > Methanosarcina)
Derived from the reference map by orthology, which does not show that the pathway is active here.
Only part of this genome's gene assignments is listed here.

Genes
- tfe (ACSAZL_02610): transcription initiation factor TFIIE subunit alpha [K03136]

Name of this pathway: Basal transcription factors - Methanosarcina mangrovi
KEGG pathway mmaj03022
Class: Genetic Information Processing > Transcription
